# Pantothenate and CoA biosynthesis - Sulfuracidifex tepidarius
KEGG pathway step00770
Organism: Sulfuracidifex tepidarius (Prokaryotes > Archaea > Thermoproteota > Sulfuracidifex)
Genes are placed on KEGG's reference pathway by orthology. The organism may not use every step.
Class: Metabolism > Metabolism of cofactors and vitamins

Coenzyme A biosynthesis, archaea, 2-oxoisovalerate => 4-phosphopantoate => CoA (module M00914, partly present):
Step 1: 3-Methyl-2-oxobutanoic acid => 2-Dehydropantoate. 5,10-Methylenetetrahydrofolate + 3-Methyl-2-oxobutanoic acid + H2O <=> Tetrahydrofolate + 2-Dehydropantoate (R01226, EC 2.1.2.11). Catalysed by 3-methyl-2-oxobutanoate hydroxymethyltransferase: IC006_2576.
Step 2: 2-Dehydropantoate <=> (R)-Pantoate. Reaction R02472. No gene is listed for this step.
Step 3: (R)-Pantoate => (R)-4-Phosphopantoate. ATP + (R)-Pantoate <=> ADP + (R)-4-Phosphopantoate (R09378, EC 2.7.1.169). Catalysed by pantoate kinase: IC006_2574.
Step 4: (R)-4-Phosphopantoate => D-4'-Phosphopantothenate. ATP + (R)-4-Phosphopantoate + beta-Alanine <=> AMP + Diphosphate + D-4'-Phosphopantothenate (R09379, EC 6.3.2.36). Catalysed by 4-phosphopantoate---beta-alanine ligase: IC006_2575.
Step 5: D-4'-Phosphopantothenate => (R)-4'-Phosphopantothenoyl-L-cysteine. CTP + D-4'-Phosphopantothenate + L-Cysteine <=> CMP + Diphosphate + (R)-4'-Phosphopantothenoyl-L-cysteine (R04231, EC 6.3.2.5). Catalysed by phosphopantothenoylcysteine decarboxylase / phosphopantothenate---cysteine ligase: IC006_1846.
Step 6: (R)-4'-Phosphopantothenoyl-L-cysteine => Pantetheine 4'-phosphate. (R)-4'-Phosphopantothenoyl-L-cysteine <=> Pantetheine 4'-phosphate + CO2 (R03269, EC 4.1.1.36). Catalysed by phosphopantothenoylcysteine decarboxylase / phosphopantothenate---cysteine ligase: IC006_1846.
Step 7: Pantetheine 4'-phosphate <=> Dephospho-CoA. Reaction R03035. No gene is listed for this step.
Step 8: Dephospho-CoA => CoA. GTP + Dephospho-CoA <=> GDP + CoA (R12608, EC 2.7.1.237). Catalysed by GTP-dependent dephospho-CoA kinase: IC006_1511.

Pyrimidine degradation, uracil => beta-alanine, thymine => 3-aminoisobutanoate (module M00046, partly present):
Step 1: Uracil <=> 5,6-Dihydrouracil. 5,6-Dihydrouracil + NAD+ <=> Uracil + NADH + H+ (R00977, EC 1.3.1.1). Catalysed by dihydropyrimidine dehydrogenase (NAD+) subunit PreA: IC006_2427.
Step 2: 5,6-Dihydrouracil => 3-Ureidopropionate. 5,6-Dihydrouracil + H2O <=> 3-Ureidopropionate (R02269, EC 3.5.2.2). Catalysed by dihydropyrimidinase: IC006_2426, IC006_2473, IC006_2499.
Step 3: 3-Ureidopropionate => beta-Alanine. 3-Ureidopropionate + H2O <=> beta-Alanine + CO2 + Ammonia (R00905, EC 3.5.1.6). Catalysed by beta-ureidopropionase: IC006_2428, IC006_2497; beta-ureidopropionase / N-carbamoyl-L-amino-acid hydrolase: IC006_2423.
Step 4: New starting compound: Thymine => (R)-5,6-Dihydrothymine. (R)-5,6-Dihydrothymine + NAD+ <=> Thymine + NADH + H+ (R11026, EC 1.3.1.1). Catalysed by dihydropyrimidine dehydrogenase (NAD+) subunit PreA: IC006_2427.
Step 5: (R)-5,6-Dihydrothymine => (R)-3-Ureidoisobutyrate. (R)-5,6-Dihydrothymine + H2O <=> (R)-3-Ureidoisobutyrate (R03055, EC 3.5.2.2). Catalysed by dihydropyrimidinase: IC006_2426, IC006_2473, IC006_2499.
Step 6: (R)-3-Ureidoisobutyrate => (R)-3-Amino-2-methylpropanoate. (R)-3-Ureidoisobutyrate + H2O <=> (R)-3-Amino-2-methylpropanoate + CO2 + Ammonia (R04666, EC 3.5.1.6). Catalysed by beta-ureidopropionase: IC006_2428, IC006_2497; beta-ureidopropionase / N-carbamoyl-L-amino-acid hydrolase: IC006_2423.

Further reactions:
* Pyruvate => (S)-2-Acetolactate. (S)-2-Acetolactate + CO2 <=> 2 Pyruvate (R00226, EC 2.2.1.6). Catalysed by acetolactate synthase I/II/III large subunit: IC006_0577, IC006_1300, IC006_2180.
* (S)-2-Acetolactate => (R)-2,3-Dihydroxy-3-methylbutanoate. (R)-2,3-Dihydroxy-3-methylbutanoate + NADP+ <=> (S)-2-Acetolactate + NADPH + H+ (R04439, EC 1.1.1.86). Catalysed by ketol-acid reductoisomerase: IC006_1298.
* (R)-2,3-Dihydroxy-3-methylbutanoate => 3-Methyl-2-oxobutanoic acid. (R)-2,3-Dihydroxy-3-methylbutanoate <=> 3-Methyl-2-oxobutanoic acid + H2O (R04441, EC 4.2.1.9). Catalysed by dihydroxy-acid dehydratase: IC006_0040.
